Path2Models BMID000000141169: Lipoic acid metabolism
Organism: Geobacter sp. (strain M21)
6 reactions and 3 genes.
The model assigns no subsystems; reactions are grouped by the KEGG pathway of their KEGG reaction, so a group may be only a fragment of its pathway. Arrows are two-way because the pipeline did not curate directions.

1. R07771, EC 2.7.7.63
   AMP + a [lipoyl-carrier protein] N6-lipoyl-L-lysine <=> lipoyl-AMP(1-) + apoprotein  (intracellular)
   Genes: GM21_0393

2. ATP:lipoate adenylyltransferase, EC 2.7.7.63
   H(+) + lipoate + ATP <=> diphosphate(3-) + lipoyl-AMP(1-)  (intracellular)
   Genes: GM21_0393

3. lipoyl-[acp]:protein N6-lipoyltransferase, EC 2.3.1.181
   holo-[acyl-carrier protein] + a [lipoyl-carrier protein] N6-lipoyl-L-lysine <=> Lipoyl-[acp] + apoprotein  (intracellular)
   Genes: GM21_0719

4. octanoyl-[acp]:sulfur sulfurtransferase, EC 2.8.1.8
   2 5'-deoxyadenosine + 2 L-methionine zwitterion + Lipoyl-[acp] <=> 2 S-adenosyl-L-methionine + 2 a sulfur acceptor + octanoyl-[acyl-carrier protein]  (intracellular)
   Genes: GM21_0399

5. protein N6-(octanoyl)lysine:sulfur sulfurtransferase, EC 2.8.1.8
   2 5'-deoxyadenosine + 2 L-methionine zwitterion + a [lipoyl-carrier protein] N6-lipoyl-L-lysine <=> 2 S-adenosyl-L-methionine + Protein N6-(octanoyl)lysine + 2 a sulfur acceptor  (intracellular)
   Genes: GM21_0399

6. octanoyl-[acp]:protein N6-octanoyltransferase, EC 2.3.1.181
   apoprotein + octanoyl-[acyl-carrier protein] <=> Protein N6-(octanoyl)lysine + holo-[acyl-carrier protein]  (intracellular)
   Genes: GM21_0719